Fatty Acid Metabolism in Planctopirus limnophila DSM 3776
Subsystem of EMBL GEMs Planctopirus limnophila DSM 3776, a genome-scale metabolic model of Planctopirus limnophila DSM 3776. It holds 4 reactions.
The model file names no subsystems; reactions are grouped by the subsystem or pathway that their identifiers have in BiGG, VMH, KEGG or MetaCyc, so a group may be only a fragment of its pathway.

reaction | equation | compartment | EC | gene rule | PMID
FAO10 | ATP + 9 CoA + 7 FAD + 8 H2O + 8 NAD+ + Octadecenoate (n-C18:1) -> 9 Acetyl-CoA + AMP + 7 FADH2 + 8 H+ + 8 NADH + Diphosphate | cytosol | - | - | -
PLIPA1E160 | H2O + Phosphatidylethanolamine (dihexadecanoyl, n-C16:0) -> 2-Acyl-sn-glycero-3-phosphoethanolamine (n-C16:0) + H+ + Hexadecanoate (n-C16:0) | cytosol | 3.1.1.32 | - | -
PLIPA1E180 | H2O + Phosphatidylethanolamine (dioctadecanoyl, n-C18:0) -> 2-Acyl-sn-glycero-3-phosphoethanolamine (n-C18:0) + H+ + Octadecanoate (n-C18:0) | cytosol | 3.1.1.32 | - | -
FAS200 | 3 H+ + Malonyl-CoA + 2 NADPH + Octadecanoate (n-C18:0) -> CO2 + CoA + H2O + 2 NADP+ + Arachidic acid | cytosol | - | - | -